Transport, Outer Membrane Porin in Desulfuribacillus alkaliarsenatis AHT28
Subsystem of EMBL GEMs Desulfuribacillus alkaliarsenatis AHT28, a genome-scale metabolic model of Desulfuribacillus alkaliarsenatis AHT28. It holds 56 reactions and 1 gene.
The model file names no subsystems; reactions are grouped by the subsystem or pathway that their identifiers have in BiGG, VMH, KEGG or MetaCyc, so a group may be only a fragment of its pathway.

- 4-Hydroxy-benzyl alcohol [extracellular space] <-> 4-Hydroxy-benzyl alcohol [periplasm]. 4-hydroxy-benzyl alcohol transport via diffusion (extracellular to periplasm), encoded by WP_069642250.1.
- Acetate [extracellular space] <-> Acetate [periplasm]. Acetate transport via diffusion (extracellular to periplasm), encoded by WP_069642250.1.
- L-Arginine [extracellular space] <-> L-Arginine [periplasm]. L-arginine transport via diffusion (extracellular to periplasm), no gene assigned.
- L-Asparagine [extracellular space] <-> L-Asparagine [periplasm]. L-asparagine transport via diffusion (extracellular to periplasm), no gene assigned.
- Arsenite [extracellular space] <-> Arsenite [periplasm]. Arsenite transport via diffusion (extracellular to periplasm), no gene assigned.
- Butyrate (n-C4:0) [extracellular space] <-> Butyrate (n-C4:0) [periplasm]. Butyrate transport via diffusion (extracellular to periplasm), encoded by WP_069642250.1.
- Calcium [extracellular space] <-> Calcium [periplasm]. Calcium (Ca+2) transport via diffusion (extracellular to periplasm) (EC 3.6.3.8), encoded by WP_069642250.1.
- Cadmium [extracellular space] <-> Cadmium [periplasm]. Cadmium (Cd+2) transport via diffusion (extracellular to periplasm), encoded by WP_069642250.1.
- Choline [extracellular space] <-> Choline [periplasm]. Choline transport via diffusion (extracellular to periplasm), no gene assigned.
- Chloride [extracellular space] <-> Chloride [periplasm]. Chloride (Cl-1) transport via diffusion (extracellular to periplasm), encoded by WP_069642250.1.
- CO2 [extracellular space] <-> CO2 [periplasm]. CO2 transport via diffusion (extracellular to periplasm), encoded by WP_069642250.1.
- Co2+ [extracellular space] <-> Co2+ [periplasm]. Cobalt (Co+2) transport via diffusion (extracellular to periplasm), encoded by WP_069642250.1.
- Cu2+ [extracellular space] <-> Cu2+ [periplasm]. Copper (Cu+2) transport via diffusion (extracellular to periplasm), encoded by WP_069642250.1.
- L-Cysteine [extracellular space] <-> L-Cysteine [periplasm]. L-cysteine transport via diffusion (extracellular to periplasm), no gene assigned.
- Ethanol [extracellular space] <-> Ethanol [periplasm]. Ethanol transport via diffusion (extracellular to periplasm), encoded by WP_069642250.1.
- Fe2+ [extracellular space] <-> Fe2+ [periplasm]. Iron (II) transport via diffusion (extracellular to periplasm), encoded by WP_069642250.1.
- Fe3+ [extracellular space] <-> Fe3+ [periplasm]. Iron (III) transport via diffusion (extracellular to periplasm), encoded by WP_069642250.1.
- Formate [extracellular space] <-> Formate [periplasm]. Formate transport via diffusion (extracellular to periplasm), encoded by WP_069642250.1.
- Sn-Glycero-3-phosphoethanolamine [extracellular space] <-> Sn-Glycero-3-phosphoethanolamine [periplasm]. Glycero-3-phosphoethanolamine transport via diffusion (extracellular to periplasm), no gene assigned.
- D-Gluconate [extracellular space] <-> D-Gluconate [periplasm]. D-gluconate transport via diffusion (extracellular to periplasm), no gene assigned.
- D-Glucose [extracellular space] <-> D-Glucose [periplasm]. Glucose transport via diffusion (extracellular to periplasm), no gene assigned.
- D-Glucuronate [extracellular space] <-> D-Glucuronate [periplasm]. D-glucuronat transport via diffusion (extracellular to periplasm), encoded by WP_069642250.1.
- L-Glutamine [extracellular space] <-> L-Glutamine [periplasm]. L-glutamine transport via diffusion (extracellular to periplasm), no gene assigned.
- Glycerol [extracellular space] <-> Glycerol [periplasm]. Glycerol transport via diffusion (extracellular to periplasm), encoded by WP_069642250.1.
- H2O [extracellular space] <-> H2O [periplasm]. H2O transport via diffusion (extracellular to periplasm), encoded by WP_069642250.1 (can also be spontaneous).
- H2 [extracellular space] <-> H2 [periplasm]. Hydrogen transport via diffusion (extracellular to periplasm), encoded by WP_069642250.1.
- Hg2+ [extracellular space] <-> Hg2+ [periplasm]. Mercury (Hg+2) transport via diffusion (extracellular to periplasm), no gene assigned.
- L-Histidine [extracellular space] <-> L-Histidine [periplasm]. L-histidine transport via diffusion (extracellular to periplasm), no gene assigned.
- H+ [extracellular space] <-> H+ [periplasm]. Proton transport via diffusion (extracellular to periplasm), encoded by WP_069642250.1.
- Hypoxanthine [extracellular space] <-> Hypoxanthine [periplasm]. Hypoxanthine transport via diffusion (extracellular to periplasm), encoded by WP_069642250.1.
- L-Isoleucine [extracellular space] <-> L-Isoleucine [periplasm]. L-isoleucine transport via diffusion (extracellular to periplasm), encoded by WP_069642250.1.
- L-Leucine [extracellular space] <-> L-Leucine [periplasm]. L-leucine transport via diffusion (extracellular to periplasm), encoded by WP_069642250.1.
- L-Lysine [extracellular space] <-> L-Lysine [periplasm]. L-lysine transport via diffusion (extracellular to periplasm), encoded by WP_069642250.1.
- Melibiose [extracellular space] <-> Melibiose [periplasm]. Melibiose transport via diffusion (extracellular to periplasm), no gene assigned.
- Methanol [extracellular space] <-> Methanol [periplasm]. Methanol transport via diffusion (extracellular to periplasm), encoded by WP_069642250.1.
- Magnesium [extracellular space] <-> Magnesium [periplasm]. Magnesium (Mg+2) transport via diffusion (extracellular to periplasm), encoded by WP_069642250.1.
- Mn2+ [extracellular space] <-> Mn2+ [periplasm]. Manganese (Mn+2) transport via diffusion (extracellular to periplasm), encoded by WP_069642250.1.
- Molybdate [extracellular space] <-> Molybdate [periplasm]. Molybdate transport via diffusion (extracellular to periplasm), encoded by WP_069642250.1.
- Methanesulfonate [extracellular space] <-> Methanesulfonate [periplasm]. Methanesulfonate transport via diffusion (extracellular to periplasm), encoded by WP_069642250.1.
- Nitrous oxide [extracellular space] <-> Nitrous oxide [periplasm]. Nitrious oxide transport via diffusion (extracellular to periplasm), no gene assigned.
- Sodium [extracellular space] <-> Sodium [periplasm]. Sodium transport via diffusion (extracellular to periplasm), encoded by WP_069642250.1.
- Ammonium [extracellular space] <-> Ammonium [periplasm]. Ammonia transport via diffusion (extracellular to periplasm), encoded by WP_069642250.1 (can also be spontaneous).
- Nickel [extracellular space] <-> Nickel [periplasm]. Nickel transport via diffusion (extracellular to periplasm), encoded by WP_069642250.1.
- Nitrite [extracellular space] <-> Nitrite [periplasm]. Nitrite transport via diffusion (extracellular to periplasm), encoded by WP_069642250.1.
- Nitrate [extracellular space] <-> Nitrate [periplasm]. Nitrate transport via diffusion (extracellular to periplasm), encoded by WP_069642250.1.
- Phosphate [extracellular space] <-> Phosphate [periplasm]. Phosphate transport via diffusion (extracellular to periplasm), encoded by WP_069642250.1.
- Propionate (n-C3:0) [extracellular space] <-> Propionate (n-C3:0) [periplasm]. Propionate transport via diffusion, encoded by WP_069642250.1.
- L-Proline [extracellular space] <-> L-Proline [periplasm]. L-proline transport via diffusion (extracellular to periplasm), no gene assigned.
- Putrescine [extracellular space] <-> Putrescine [periplasm]. Putrescine transport via diffusion (extracellular to periplasm), no gene assigned.
- Pyruvate [extracellular space] <-> Pyruvate [periplasm]. Pyruvate transport via diffusion (extracellular to periplasm), encoded by WP_069642250.1.
- D-Ribose [extracellular space] <-> D-Ribose [periplasm]. Ribose transport via diffusion (extracellular to periplasm), no gene assigned.
- Sulfite [extracellular space] <-> Sulfite [periplasm]. Sulfite transport via diffusion (extracellular to periplasm), encoded by WP_069642250.1.
- Sulfate [extracellular space] <-> Sulfate [periplasm]. Sulfate transport via diffusion (extracellular to periplasm), encoded by WP_069642250.1.
- Thiosulfate [extracellular space] <-> Thiosulfate [periplasm]. Thiosulfate transport via diffusion (extracellular to periplasm), encoded by WP_069642250.1.
- L-Valine [extracellular space] <-> L-Valine [periplasm]. L-valine transport via diffusion (extracellular to periplasm), encoded by WP_069642250.1.
- Zinc [extracellular space] <-> Zinc [periplasm]. Zinc (Zn+2) transport via diffusion (extracellular to periplasm), encoded by WP_069642250.1.